A KEGG organism pathway
Organism: Pistricoccus aurantiacus (Prokaryotes > Bacteria > other Gammaproteobacteria > Pistricoccus)
Derived from the reference map by orthology, which does not show that the pathway is active here.

[Genes]
* FGL86_04385: 5-formyltetrahydrofolate cyclo-ligase [K01934; EC 6.3.3.2]
* FGL86_09130: dihydrofolate reductase [K00287; EC 1.5.1.3]
* FGL86_03285: serine hydroxymethyltransferase [K00600; EC 2.1.2.1]
* FGL86_09125: thymidylate synthase [K00560; EC 2.1.1.45]
* metH (FGL86_13495): methionine synthase [K00548; EC 2.1.1.13]

The pathway described above: Folate transport and metabolism - Pistricoccus aurantiacus
KEGG pathway paur04981
Class: Organismal Systems > Digestive system
